# Amino acid metabolism > degradation > gamma-aminobutyrate (GABA)

Organism: Chondrus crispus
Source: MapMan bin assignment (Mercator4 X4, Ensembl Plants 39)

Amino acid metabolism > degradation > gamma-aminobutyrate (GABA) > gamma-hydroxybutyrate formation (1):
CHC_T00008023001

Identifier: 4.2.2
Parent bin: Amino acid metabolism > degradation
Child terms with annotated genes: Amino acid metabolism > degradation > gamma-aminobutyrate (GABA) > gamma-hydroxybutyrate formation (1)
